Pathway: GnRH signaling pathway - Phaethon lepturus (White-tailed tropicbird)
KEGG pathway plet04912
Organism: Phaethon lepturus (White-tailed tropicbird) (Eukaryotes > Animals > Birds > other Neoaves)
The steps and any description are KEGG's general ones. This genome's genes are matched to them by orthology.
Class: Organismal Systems > Endocrine system

Gonadotropin-releasing hormone (GnRH) secretion from the hypothalamus acts upon its receptor in the anterior pituitary to regulate the production and release of the gonadotropins, LH and FSH. The GnRHR is coupled to Gq/11 proteins to activate phospholipase C which transmits its signal to diacylglycerol (DAG) and inositol 1,4,5-trisphosphate (IP3). DAG activates the intracellular protein kinase C (PKC) pathway and IP3 stimulates release of intracellular calcium. In addition to the classical Gq/11, coupling of Gs is occasionally observed in a cell-specific fashion. Signaling downstream of protein kinase C (PKC) leads to transactivation of the epidermal growth factor (EGF) receptor and activation of mitogen-activated protein kinases (MAPKs), including extracellular-signal-regulated kinase (ERK), Jun N-terminal kinase (JNK) and p38 MAPK. Active MAPKs translocate to the nucleus, resulting in activation of transcription factors and rapid induction of early genes.

[Interactions and regulation (reference wiring, genes placed by orthology)]
* Key: -> activation, -| inhibition, => induced expression, =| repressed expression, --- binding, -+- dissociation, ..> indirect effect, -/- lost interaction, ... state change.
* ADCY5 group (ADCY5, ADCY7, ADCY8, ADCY9, 104617889 [ADCY2]) is linked to 104618045 [PKA] via 3',5'-Cyclic AMP
* 104618045 [PKA] -> ATF4 (phosphorylation)
* GNRH1 -> 104624536 [GNRHR]
* 104624536 [GNRHR] -> GNA11/104625284 [GNAQ]/104621898 [GNAQ]
* GNA11/104625284 [GNAQ]/104621898 [GNAQ] -> PLCB4/PLCB1/PLCB2
* PLCB4/PLCB1/PLCB2 is linked to ITPR1/104628694 [ITPR3] via D-myo-Inositol 1,4,5-trisphosphate
* PLCB4/PLCB1/PLCB2 is linked to PRKCD/104621330 [PRKCA] via Diacylglycerol
* ITPR1/104628694 [ITPR3] is linked to CALML4 group (CALML4, CALM2, 104615665 [CALM], 104622393 [CALM]) via Calcium cation
* CALML4 group -> CAMK2D/104622703 [CAMK2]/104628598 [CAMK2]
* PRKCD/104621330 [PRKCA] ..> MAP3K1 group (MAP3K1, MAP3K2, MAP3K3, MAP3K4, 104621404 [MAP3K3]); PLA2G4A group (PLA2G4A, PLA2G4F, PLA2G4B, 104623771 [PLA2G4], 104623772 [PLA2G4], 104625099 [PLA2G4], 104625100 [PLA2G4], 104620980 [PLA2G4], 104620981 [PLA2G4], 104620982 [PLA2G4]); PLD1; SRC
* PRKCD/104621330 [PRKCA] -> RAF1 (phosphorylation)
* MAP3K1 group -> MAP2K3/104623176 [MAP2K6] (phosphorylation)
* MAP2K3/104623176 [MAP2K6] -> MAPK14 group (MAPK14, MAPK11, 104618194 [P38], 104618865 [P38]) (phosphorylation)
* SRC ..> CDC42
* SRC -> EGFR (phosphorylation)
* SRC -> HRAS/NRAS/104615251 [KRAS] (indirect effect)
* CDC42 ..> MAP3K1
* MAP3K1 -> 104624711 [MAP2K4] (phosphorylation)
* 104624711 [MAP2K4] -> MAPK8/MAPK10/MAPK9 (phosphorylation)
* MAPK8/MAPK10/MAPK9 -> JUN (phosphorylation)
* EGFR -> GRB2
* GRB2 -> SOS2/SOS1
* SOS2/SOS1 -> HRAS/NRAS/104615251 [KRAS]
* HRAS/NRAS/104615251 [KRAS] -> RAF1
* RAF1 -> MAP2K2/104615077 [MAP2K1] (phosphorylation)
* MAP2K2/104615077 [MAP2K1] -> MAPK1 (phosphorylation)
* MAPK1 -> 104617058 [EGR1] (phosphorylation)
* MMP2 -> HBEGF
* HBEGF -> EGFR

[Genes]
* GNRH1 (104617776): progonadoliberin-1 [K05252]
* 104624536: gonadotropin-releasing hormone II receptor-like [K04280]
* 104617889: adenylate cyclase type 2-like [K08042; EC 4.6.1.1]
* ADCY5 (104625212): adenylate cyclase type 5 [K08045; EC 4.6.1.1]
* ADCY7 (104617349): adenylate cyclase type 7 [K08047; EC 4.6.1.1]
* ADCY8 (104619139): adenylate cyclase type 8 [K08048; EC 4.6.1.1]
* ADCY9 (104620463): LOW QUALITY PROTEIN: adenylate cyclase type 9 [K08049; EC 4.6.1.1]
* 104618045: cAMP-dependent protein kinase catalytic subunit beta [K04345; EC 2.7.11.11]
* ATF4 (104619915): cyclic AMP-dependent transcription factor ATF-4 [K04374]
* 104625284: LOW QUALITY PROTEIN: guanine nucleotide-binding protein G(q) subunit alpha-like [K04634]
* 104621898: guanine nucleotide-binding protein G(q) subunit alpha [K04634]
* GNA11 (104615213): guanine nucleotide-binding protein subunit alpha-11 isoform X1 [K04635]
* PLCB4 (104617236): 1-phosphatidylinositol 4,5-bisphosphate phosphodiesterase beta-4 isoform X1 [K05858; EC 3.1.4.11]
* PLCB1 (104622838): 1-phosphatidylinositol 4,5-bisphosphate phosphodiesterase beta-1 [K05858; EC 3.1.4.11]
* PLCB2 (104628734): 1-phosphatidylinositol 4,5-bisphosphate phosphodiesterase beta-2 [K05858; EC 3.1.4.11]
* ITPR1 (104619233): inositol 1,4,5-trisphosphate receptor type 1 [K04958]
* 104628694: LOW QUALITY PROTEIN: inositol 1,4,5-trisphosphate receptor type 3-like [K04960]
* CALML4 (104613993): calmodulin-like protein 4 [K02183]
* CALM2 (104626389): calmodulin [K02183]
* 104615665: LOW QUALITY PROTEIN: calmodulin-A-like [K02183]
* 104622393: LOW QUALITY PROTEIN: calmodulin, striated muscle-like [K02183]
* CAMK2D (104624036): calcium/calmodulin-dependent protein kinase type II subunit delta [K04515; EC 2.7.11.17]
* 104622703: calcium/calmodulin-dependent protein kinase type II subunit alpha [K04515; EC 2.7.11.17]
* 104628598: calcium/calmodulin-dependent protein kinase type II subunit gamma [K04515; EC 2.7.11.17]
* 104621330: protein kinase C alpha type [K02677; EC 2.7.11.13]
* PRKCD (104626476): protein kinase C delta type [K06068; EC 2.7.11.13]
* 104620166: voltage-dependent L-type calcium channel subunit alpha-1C [K04850]
* CACNA1D (104621806): voltage-dependent L-type calcium channel subunit alpha-1D [K04851]
* CACNA1S (104621942): voltage-dependent L-type calcium channel subunit alpha-1S isoform X1 [K04857]
* MAP3K1 (104624748): mitogen-activated protein kinase kinase kinase 1 [K04416; EC 2.7.11.25]
* MAP3K2 (104613902): mitogen-activated protein kinase kinase kinase 2 [K04420; EC 2.7.11.25]
* MAP3K3 (104624166): mitogen-activated protein kinase kinase kinase 3 isoform X1 [K04421; EC 2.7.11.25]
* 104621404: mitogen-activated protein kinase kinase kinase 3-like [K04421; EC 2.7.11.25]
* MAP3K4 (104614048): mitogen-activated protein kinase kinase kinase 4 [K04428; EC 2.7.11.25]
* MAP2K3 (104626208): dual specificity mitogen-activated protein kinase kinase 3 [K04432; EC 2.7.12.2]
* 104623176: LOW QUALITY PROTEIN: dual specificity mitogen-activated protein kinase kinase 6-like [K04433; EC 2.7.12.2]
* 104618194: mitogen-activated protein kinase 12-like [K04441; EC 2.7.11.24]
* 104618865: mitogen-activated protein kinase 13-like [K04441; EC 2.7.11.24]
* MAPK14 (104618866): mitogen-activated protein kinase 14 [K04441; EC 2.7.11.24]
* MAPK11 (104628347): mitogen-activated protein kinase 11 [K04441; EC 2.7.11.24]
* 104623771: cytosolic phospholipase A2 epsilon-like [K16342; EC 3.1.1.4]
* 104623772: cytosolic phospholipase A2 epsilon-like [K16342; EC 3.1.1.4]
* 104625099: cytosolic phospholipase A2 epsilon-like [K16342; EC 3.1.1.4]
* 104625100: cytosolic phospholipase A2 epsilon-like [K16342; EC 3.1.1.4]
* PLA2G4A (104617436): cytosolic phospholipase A2 [K16342; EC 3.1.1.4]
* 104620980: cytosolic phospholipase A2 epsilon-like [K16342; EC 3.1.1.4]
* 104620981: cytosolic phospholipase A2 epsilon-like [K16342; EC 3.1.1.4]
* 104620982: cytosolic phospholipase A2 epsilon-like [K16342; EC 3.1.1.4]
* PLA2G4F (104620983): cytosolic phospholipase A2 zeta [K16342; EC 3.1.1.4]
* PLA2G4B (104621275): cytosolic phospholipase A2 beta [K16342; EC 3.1.1.4]
* PLD1 (104620994): phospholipase D1 [K01115; EC 3.1.4.4]
* SRC (104622411): proto-oncogene tyrosine-protein kinase Src [K05704; EC 2.7.10.2]
* CDC42 (104618010): cell division control protein 42 homolog isoform X1 [K04393]
* 104624711: LOW QUALITY PROTEIN: dual specificity mitogen-activated protein kinase kinase 4-like [K04430; EC 2.7.12.2]
* MAPK8 (104620209): mitogen-activated protein kinase 8 isoform X1 [K04440; EC 2.7.11.24]
* MAPK10 (104624070): mitogen-activated protein kinase 10 isoform X1 [K04440; EC 2.7.11.24]
* MAPK9 (104622174): mitogen-activated protein kinase 9 isoform X1 [K04440; EC 2.7.11.24]
* JUN (104622363): transcription factor AP-1 [K04448]
* CGA (104627102): glycoprotein hormones alpha chain [K08522]
* FSHB (104624686): follitropin subunit beta [K05250]
* MMP2 (104620450): 72 kDa type IV collagenase isoform X1 [K01398; EC 3.4.24.24]
* HBEGF (104621772): proheparin-binding EGF-like growth factor [K08523]
* EGFR (104616401): epidermal growth factor receptor [K04361; EC 2.7.10.1]
* GRB2 (104615527): growth factor receptor-bound protein 2 isoform X1 [K04364]
* SOS2 (104621852): son of sevenless homolog 2 [K03099]
* SOS1 (104619209): son of sevenless homolog 1 [K03099]
* HRAS (104623545): GTPase HRas [K02833]
* 104615251: GTPase KRas [K07827]
* NRAS (104617220): GTPase NRas [K07828]
* RAF1 (104627321): RAF proto-oncogene serine/threonine-protein kinase isoform X1 [K04366; EC 2.7.11.1]
* 104615077: dual specificity mitogen-activated protein kinase kinase 1 [K04368; EC 2.7.12.2]
* MAP2K2 (104625875): dual specificity mitogen-activated protein kinase kinase 2 [K04369; EC 2.7.12.2]
* MAPK1 (104626425): mitogen-activated protein kinase 1 [K04371; EC 2.7.11.24]
* 104617058: LOW QUALITY PROTEIN: early growth response protein 1-B-like [K09203]

[Compounds on the reference map, across all species]
Calcium cation; Diacylglycerol; Arachidonate; Phosphatidate; 3',5'-Cyclic AMP; D-myo-Inositol 1,4,5-trisphosphate

[Related pathways]
* MAPK signaling pathway; Calcium signaling pathway; Cytokine-cytokine receptor interaction; Neuroactive ligand-receptor interaction
